Menaquinone biosynthesis in Equus caballus

Class: Quinol/quinone metabolism. Proteins placed by automatic annotation (unreviewed entries).

Member: 4-hydroxybenzoate polyprenyltransferase (EC 2.5.1.39). Genes: UBIAD1 (F7C425)
  menadiol + (2E,6E,10E)-geranylgeranyl diphosphate = menaquinol-4 + diphosphate [RHEA:74083]
  all-trans-decaprenyl diphosphate + 4-hydroxybenzoate = 4-hydroxy-3-(all-trans-decaprenyl)benzoate + diphosphate [RHEA:44564]
